A KEGG organism pathway
Organism: Oleiphilus messinensis (Prokaryotes > Bacteria > other Gammaproteobacteria > Oleiphilus)
Genes are placed on KEGG's reference pathway by orthology. The organism may not use every step.

## Genes
* OLMES_0706: preprotein translocase subunit SecY [K03076]
* OLMES_0673: preprotein translocase subunit SecE [K03073]
* OLMES_1496: preprotein translocase subunit SecG [K03075]
* OLMES_2476: protein-export membrane protein SecD [K03072]
* OLMES_2477: protein-export membrane protein SecF [K03074]
* OLMES_2475: preprotein translocase, YajC subunit [K03210]
* yidC (OLMES_5631): membrane protein insertase [K03217]
* OLMES_4024: preprotein translocase subunit SecA [K03070; EC 7.4.2.8]
* OLMES_4688: preprotein translocase subunit SecA [K03070; EC 7.4.2.8]
* OLMES_1622: protein-export protein SecB [K03071]
* OLMES_1218: signal recognition particle protein [K03106; EC 3.6.5.4]
* ffs (OLMES_3353): bacterial small signal recognition particle RNA [K01983]
* OLMES_0343: signal recognition particle-docking protein FtsY [K03110]
* OLMES_0999: twin-arginine translocation protein tatA/E [K03116]
* OLMES_0998: twin-arginine translocation protein TatB [K03117]
* OLMES_0997: Sec-independent protein translocase TatC [K03118]
* OLMES_1244: signal peptidase I [K03100; EC 3.4.21.89]
* OLMES_0823: lipoprotein signal peptidase [K03101; EC 3.4.23.36]

The pathway described above: Protein export - Oleiphilus messinensis
KEGG pathway ome03060
Class: Genetic Information Processing > Folding, sorting and degradation

The protein export is the active transport of proteins from the cytoplasm to the exterior of the cell, or to the periplasmic compartment in Gram-negative bacteria. The sec dependent pathway is the general protein export system that transports newly synthesized proteins into or across the cell membrane. The translocation channel is formed from a conserved trimeric membrane protein complex, called the Sec61/SecY complex. The twin-arginine translocation (Tat) pathway is another protein transport system that transports folded proteins in bacteria, archaea, and chloroplasts. Many Tat systems comprise three functionally different membrane proteins, TatA, TatB, and TatC, but TatA and TatE seem to have overlapping functions, with TatA having by far the more important role.
